Protoporphyrin-IX biosynthesis in Thermodesulfobium narugense DSM 14796

Class: Porphyrin-containing compound metabolism. Proteins placed by automatic annotation (unreviewed entries).

Sub-pathway: 5-aminolevulinate from L-glutamyl-tRNA(Glu)
Step 1 of 2: glutamyl-tRNA reductase (EC 1.2.1.70). Genes: hemA (Thena_0973, M1E4W0)
  (S)-4-amino-5-oxopentanoate + tRNA(Glu) + NADP(+) = L-glutamyl-tRNA(Glu) + NADPH + H(+) [RHEA:12344]
Step 2 of 2: glutamate-1-semialdehyde 2,1-aminomutase (EC 5.4.3.8). Genes: hemL (Thena_1418, M1E886)
  (S)-4-amino-5-oxopentanoate = 5-aminolevulinate [RHEA:14265]

Sub-pathway: coproporphyrinogen-III from 5-aminolevulinate
Step 1 of 4: porphobilinogen synthase (EC 4.2.1.24). Genes: Thena_1215 (M1E936)
  2 5-aminolevulinate = porphobilinogen + 2 H2O + H(+) [RHEA:24064]
